# Phytohormone action > signalling peptides > CRP (cysteine-rich-peptide) category > STIG1-peptide activity

Organism: Zea mays
Source: MapMan bin assignment (PLAZA 5.0)

Phytohormone action > signalling peptides > CRP (cysteine-rich-peptide) category > STIG1-peptide activity > STIG1/GRI-precursor polypeptide (2):
LOC103635026, LOC109944910

Identifier: 11.10.2.2
Parent bin: Phytohormone action > signalling peptides > CRP (cysteine-rich-peptide) category
Child terms with annotated genes: Phytohormone action > signalling peptides > CRP (cysteine-rich-peptide) category > STIG1-peptide activity > STIG1/GRI-precursor polypeptide (2)
